Aminoacyl-tRNA biosynthesis in Bradyrhizobium sp. S23321
Subsystem of Path2Models BMID000000141556, a genome-scale metabolic model of Bradyrhizobium sp. S23321. It holds 23 reactions and 35 genes.
The model assigns no subsystems; reactions are grouped by the KEGG pathway of their KEGG reaction, so a group may be only a fragment of its pathway. Arrows are two-way because the pipeline did not curate directions.

reaction | equation | compartment | EC | gene rule | PMID
MNXR55425_i: 10-Formyltetrahydrofolate:L-methionyl-tRNA N-formyltransferase | (6S)-5,6,7,8-tetrahydrofolate + N-formylmethionyl-tRNA(fMet) ⇌ 10-formyltetrahydrofolate(2-) + Met-tRNA(Met) | intracellular | 2.1.2.9 | S23_34810 or S23_66380 | -
MNXR48613_i: L-Methionine:tRNAMet ligase (AMP-forming) | H(+) + diphosphate(3-) + AMP + Met-tRNA(Met) ⇌ ATP + L-methionine zwitterion + tRNA(Met) | intracellular | 6.1.1.10 | S23_36140 | -
MNXR55176_i: L-Cysteine:tRNA(Cys) ligase (AMP-forming) | H(+) + ATP + L-cysteine zwitterion + tRNA(Cys) ⇌ diphosphate(3-) + AMP + L-cysteinyl-tRNA(Cys) | intracellular | 6.1.1.16 | S23_44580 | -
MNXR48752_i: L-glutamate:tRNA(Glu) ligase (AMP-forming) | ATP + L-glutamate + tRNA(Glu) ⇌ diphosphate(3-) + AMP + L-glutamyl-tRNA(Glu) | intracellular | 6.1.1.17, 6.1.1.24 | S23_33430 | -
MNXR59559_i: Glu-tRNA(Gln):L-glutamine amido-ligase(ADP-forming) | H2O + ATP + L-glutamine zwitterion + L-glutamyl-tRNA(Glu) ⇌ 2 H(+) + ADP + L-glutamate + Gln-tRNA(Gln) + phosphate | intracellular | 6.3.5.7 | S23_08690 or S23_14890 or S23_26460 or S23_31290 or S23_31310 or S23_31330 or S23_47240 or S23_47700 or S23_50520 or S23_52570 or S23_67650 | -
MNXR35885_i: L-Glutamine:tRNA(Gln) ligase (AMP-forming) | H(+) + diphosphate(3-) + AMP + Gln-tRNA(Gln) ⇌ ATP + L-glutamine zwitterion + tRNA(Gln) | intracellular | 6.1.1.18 | S23_33440 | -
MNXR36000_i: Asp-tRNA(Asn):L-glutamine amido-ligase (ADP-forming) | H2O + ATP + L-glutamine zwitterion + L-aspartyl-tRNA(Asn) ⇌ 2 H(+) + ADP + L-glutamate + Asn-tRNA(Asn) + phosphate | intracellular | 6.3.5.6 | S23_08690 or S23_14890 or S23_26460 or S23_31290 or S23_31310 or S23_31330 or S23_47240 or S23_47700 or S23_50520 or S23_52570 or S23_67650 | -
MNXR48610_i: L-Isoleucine:tRNA(Ile) ligase (AMP-forming) | H(+) + diphosphate(3-) + AMP + L-isoleucyl-tRNA(Ile) ⇌ L-isoleucine zwitterion + ATP + tRNA(Ile) | intracellular | 6.1.1.5 | S23_61140 | -
MNXR48609_i: L-Histidine:tRNA(His) ligase (AMP-forming) | H(+) + diphosphate(3-) + AMP + L-histidyl-tRNA(His) ⇌ L-histidine zwitterion + ATP + tRNA(His) | intracellular | 6.1.1.21 | S23_60880 | -
MNXR48614_i: L-Phenylalanine:tRNA(Ala) ligase (AMP-forming) | H(+) + diphosphate(3-) + AMP + L-phenylalanyl-tRNA(Phe) ⇌ ATP + tRNA(Phe) + L-phenylalanine | intracellular | 6.1.1.20 | S23_01360 or S23_01370 | -
MNXR48603_i: L-Arginine:tRNA(Arg) ligase (AMP-forming) | 2 H(+) + diphosphate(3-) + AMP + Arg-tRNA(Arg) ⇌ ATP + L-argininium(1+) + tRNA(Arg) | intracellular | 6.1.1.19 | S23_34090 | -
MNXR48608_i: glycine:tRNA(Gly) ligase (AMP-forming) | H(+) + diphosphate(3-) + AMP + glycyl-tRNA(Gly) ⇌ glycine + ATP + tRNA(Gly) | intracellular | 6.1.1.14 | S23_54480 or S23_54490 | -
MNXR55086_i: L-Aspartate:tRNA(Asp) ligase (AMP-forming) | ATP + L-aspartate(1-) + tRNA(Asp) ⇌ diphosphate(3-) + AMP + L-aspartyl-tRNA(Asn) | intracellular | 6.1.1.12, 6.1.1.23 | S23_41190 | -
MNXR48615_i: L-Serine:tRNA(Ser) ligase (AMP-forming) | H(+) + diphosphate(3-) + AMP + L-seryl-tRNA(Ser) ⇌ ATP + L-serine + tRNA(Ser) | intracellular | 6.1.1.11 | S23_34170 | -
MNXR60695_i: L-serine:tRNASec ligase (AMP-forming) | H(+) + ATP + L-serine + tRNA(Sec) ⇌ diphosphate(3-) + AMP + L-seryl-tRNA(Sec) | intracellular | 6.1.1.11 | S23_34170 | -
MNXR50045_i: L-Valine:tRNAVal ligase (AMP-forming) | H(+) + diphosphate(3-) + AMP + L-valyl-tRNA(Val) ⇌ L-valine zwitterion + ATP + tRNA(Val) | intracellular | 6.1.1.9 | S23_37070 | -
MNXR39686_i: L-Alanine:tRNA(Ala) ligase (AMP-forming) | H(+) + diphosphate(3-) + AMP + Ala-tRNA(Ala) ⇌ ATP + L-alanine zwitterion + tRNA(Ala) | intracellular | 6.1.1.7 | S23_24950 | -
MNXR55679_i: L-Lysine:tRNALys ligase (AMP-forming) | H(+) + ATP + L-lysinium(1+) + MNXM95609 ⇌ diphosphate(3-) + AMP + L-lysyl-tRNA(Lys) | intracellular | 6.1.1.6 | S23_38890 or S23_66860 | -
MNXR48611_i: L-Leucine:tRNA(Leu) ligase (AMP-forming) | H(+) + diphosphate(3-) + AMP + Leu-tRNA(Leu) ⇌ L-leucine zwitterion + ATP + tRNA(Leu) | intracellular | 6.1.1.4 | S23_02110 | -
MNXR48616_i: L-Threonine:tRNA(Thr) ligase (AMP-forming) | H(+) + diphosphate(3-) + AMP + L-threonyl-tRNA(Thr) ⇌ L-threonine zwitterion + ATP + tRNA(Thr) | intracellular | 6.1.1.3 | S23_27150 | -
MNXR48617_i: L-Tryptophan -tRNA(Trp) ligase (AMP-forming) | H(+) + diphosphate(3-) + AMP + L-tryptophyl-tRNA(Trp) ⇌ ATP + tRNA(Trp) + L-tryptophan zwitterion | intracellular | 6.1.1.2 | S23_00260 | -
MNXR39679_i: L-Tyrosine:tRNA(Tyr) ligase (AMP-forming) | H(+) + diphosphate(3-) + AMP + L-tyrosyl-tRNA(Tyr) ⇌ ATP + L-tyrosine zwitterion + tRNA(Tyr) | intracellular | 6.1.1.1 | S23_39530 | -
MNXR39691_i: L-proline:tRNA(Pro) ligase (AMP-forming) | H(+) + diphosphate(3-) + AMP + L-prolyl-tRNA(Pro) ⇌ L-proline + ATP + tRNA(Pro) | intracellular | 6.1.1.15 | S23_33070 | -